Tetrahydrofolate biosynthesis in Halorubrum distributum JCM 9100

Class: Cofactor biosynthesis. Proteins placed by automatic annotation (unreviewed entries).

Sub-pathway: 2-amino-4-hydroxy-6-hydroxymethyl-7,8-dihydropteridine diphosphate from 7,8-dihydroneopterin triphosphate
Step 3 of 4: dihydroneopterin aldolase (EC 4.1.2.25). Genes: mptD (C465_14741, M0EBP7)
  7,8-dihydroneopterin = 6-hydroxymethyl-7,8-dihydropterin + glycolaldehyde [RHEA:10540]
Step 4 of 4: 2-amino-4-hydroxy-6-hydroxymethyldihydropteridine diphosphokinase (EC 2.7.6.3). Genes: mptE (C465_02366, M0EVT6)
  6-hydroxymethyl-7,8-dihydropterin + ATP = (7,8-dihydropterin-6-yl)methyl diphosphate + AMP + H(+) [RHEA:11412]
